Pyrimidine degradation in Terriglobus roseus DSM 18391

Genome GCF_000265425.1 (Acidobacteriota); 6 of 7 orthologous groups present.

- SsuD, Pyrimidine monooxygenase RutA (COG2141; EC 1.14.99.46): TERRO_RS02050 (WP_041592876.1, 336 aa), TERRO_RS05095 (WP_014784930.1, 340 aa), TERRO_RS05345 (WP_014784981.1, 339 aa), TERRO_RS17370 (WP_041593465.1, 345 aa)
  (1) uracil + FMNH2 + NADH + O2 = (Z)-3-ureidoacrylate + FMN + NAD(+) + H2O + H(+). (2) thymine + FMNH2 + NADH + O2 = (Z)-2-methylureidoacrylate + FMN + NAD(+) + H2O + H(+)
- PncA, Ureidoacrylate amidohydrolase (COG1335; EC 3.5.1.110): TERRO_RS04560 (WP_014784823.1, 208 aa)
  (1) (Z)-3-ureidoacrylate + H2O + H(+) = (Z)-3-aminoacrylate + NH4(+) + CO2. (2) (Z)-2-methylureidoacrylate + H2O + H(+) = (Z)-2-methylaminoacrylate + NH4(+) + CO2
- RidA, Enamine deaminase RidA (COG0251; EC 3.5.99.10): TERRO_RS02210 (WP_014784366.1, 132 aa), TERRO_RS03425 (WP_014784607.1, 155 aa), TERRO_RS09925 (WP_014785868.1, 160 aa), TERRO_RS17655 (WP_014787066.1, 162 aa), TERRO_RS19575 (WP_014787446.1, 124 aa), TERRO_RS19995 (WP_014787533.1, 127 aa), TERRO_RS20000 (WP_014787534.1, 150 aa), TERRO_RS20505 (WP_014787633.1, 124 aa), TERRO_RS21135 (WP_081490733.1, 153 aa)
  (1) 2-iminobutanoate + H2O = 2-oxobutanoate + NH4(+). (2) 2-iminopropanoate + H2O = pyruvate + NH4(+)
- NfnB, Malonic semialdehyde reductase (COG0778; EC 1.1.1.298): TERRO_RS07665 (WP_014785431.1, 215 aa), TERRO_RS10780 (WP_014786026.1, 191 aa), TERRO_RS13630 (WP_014786275.1, 204 aa)
  3-hydroxypropanoate + NADP(+) = 3-oxopropanoate + NADPH + H(+)
- YdfG, 3-hydroxy acid dehydrogenase (COG4221; 1.1.1.298;EC 1.1.1.381): TERRO_RS04620 (WP_014784835.1, 259 aa)
  3-hydroxypropanoate + NADP(+) = 3-oxopropanoate + NADPH + H(+); L-allo-threonine + NADP(+) = aminoacetone + CO2 + NADPH
- RutF, NADH-flavin reductase (COG1853; EC 1.5.1.42): TERRO_RS01145 (WP_014784151.1, 215 aa), TERRO_RS05530 (WP_052313277.1, 152 aa)
  FMNH2 + NAD(+) = FMN + NADH + 2 H(+)
Not found in this genome: UraA (COG2233)
